Pectin degradation in Trinickia terrae

Class: Glycan metabolism. Proteins placed by automatic annotation (unreviewed entries).

Sub-pathway: 2-dehydro-3-deoxy-D-gluconate from pectin
Step 4 of 5: 5-dehydro-4-deoxy-D-glucuronate isomerase (EC 5.3.1.17). Genes: kduI (FAZ69_14220, A0A4U1I4V6)
  5-dehydro-4-deoxy-D-glucuronate = 3-deoxy-D-glycero-2,5-hexodiulosonate [RHEA:23896]
